# Zswim5
Organism: Mus musculus (translated from human by orthology)
Identifier: Q80TC6
Protein name: Zinc finger SWIM domain-containing protein 5

Regulation collected from pathway and interaction resources:
Foxp3 (Forkhead box protein P3) regulates transcription of Zswim5 [HTRIdb; PMID 20554955]